Pentose phosphate pathway in Propioniciclava tarda

Class: Carbohydrate degradation. Proteins placed by automatic annotation (unreviewed entries).

Sub-pathway: D-ribose 5-phosphate from D-ribulose 5-phosphate (non-oxidative stage)
Step 1 of 1: ribose-5-phosphate isomerase (EC 5.3.1.6). Genes: rpiA (ET996_11640, A0A4Q9KII3)
  aldehydo-D-ribose 5-phosphate = D-ribulose 5-phosphate [RHEA:14657]

Sub-pathway: D-glyceraldehyde 3-phosphate and beta-D-fructose 6-phosphate from D-ribose 5-phosphate and D-xylulose 5-phosphate (non-oxidative stage)
Step 2 of 3: transaldolase (EC 2.2.1.2). Genes: tal (ET996_05550, A0A4Q9KL87)
  D-sedoheptulose 7-phosphate + D-glyceraldehyde 3-phosphate = D-erythrose 4-phosphate + beta-D-fructose 6-phosphate [RHEA:17053]

Sub-pathway: D-ribulose 5-phosphate from D-glucose 6-phosphate (oxidative stage)
Step 2 of 3: 6-phosphogluconolactonase (EC 3.1.1.31). Genes: pgl (ET996_05545, A0A4Q9KL86)
  6-phospho-D-glucono-1,5-lactone + H2O = 6-phospho-D-gluconate + H(+) [RHEA:12556]
